N(7)-methylguanine-tRNA biosynthesis in Streptomyces hainanensis

Class: tRNA modification. Proteins placed by automatic annotation (unreviewed entries).

Member: tRNA (guanine(46)-N(7))-methyltransferase (EC 2.1.1.33). Genes: trmB (E1283_29325, A0A4R4SSE7)
  guanosine(46) in tRNA + S-adenosyl-L-methionine = N(7)-methylguanosine(46) in tRNA + S-adenosyl-L-homocysteine [RHEA:42708]
